# Riboflavin metabolism - Streptomyces bathyalis
KEGG pathway sbat00740
Organism: Streptomyces bathyalis (Prokaryotes > Bacteria > Actinomycetota > Streptomyces)
The steps and any description are KEGG's general ones. This genome's genes are matched to them by orthology.
Class: Metabolism > Metabolism of cofactors and vitamins

[Riboflavin biosynthesis, plants and bacteria, GTP => riboflavin/FMN/FAD (module M00125, complete in this genome)]
1. GTP => 2,5-Diamino-6-(5-phospho-D-ribosylamino)pyrimidin-4(3H)-one. GTP + 4 H2O <=> Formate + 2,5-Diamino-6-(5-phospho-D-ribosylamino)pyrimidin-4(3H)-one + 2 Orthophosphate (R00425, EC 3.5.4.25). Catalysed by GTP cyclohydrolase II: ribA (G4Z16_02635); 3,4-dihydroxy 2-butanone 4-phosphate synthase / GTP cyclohydrolase II: G4Z16_29785.
2. 2,5-Diamino-6-(5-phospho-D-ribosylamino)pyrimidin-4(3H)-one => 5-Amino-6-(5'-phosphoribosylamino)uracil. 2,5-Diamino-6-(5-phospho-D-ribosylamino)pyrimidin-4(3H)-one + H2O <=> 5-Amino-6-(5'-phosphoribosylamino)uracil + Ammonia (R03459, EC 3.5.4.26). Catalysed by diaminohydroxyphosphoribosylaminopyrimidine deaminase / 5-amino-6-(5-phosphoribosylamino)uracil reductase: ribD (G4Z16_29770).
3. 5-Amino-6-(5'-phosphoribosylamino)uracil => 5-Amino-6-(5'-phospho-D-ribitylamino)uracil. 5-Amino-6-(5'-phospho-D-ribitylamino)uracil + NADP+ <=> 5-Amino-6-(5'-phosphoribosylamino)uracil + NADPH + H+ (R03458, EC 1.1.1.193). Catalysed by diaminohydroxyphosphoribosylaminopyrimidine deaminase / 5-amino-6-(5-phosphoribosylamino)uracil reductase: ribD.
4. 5-Amino-6-(5'-phospho-D-ribitylamino)uracil => 5-Amino-6-(1-D-ribitylamino)uracil. 5-Amino-6-(5'-phospho-D-ribitylamino)uracil + H2O <=> 5-Amino-6-(1-D-ribitylamino)uracil + Orthophosphate (R07280, EC 3.1.3.104). Catalysed by FMN hydrolase / 5-amino-6-(5-phospho-D-ribitylamino)uracil phosphatase: G4Z16_03925.
5. New starting compound: D-Ribulose 5-phosphate => L-3,4-Dihydroxybutan-2-one 4-phosphate. D-Ribulose 5-phosphate <=> L-3,4-Dihydroxybutan-2-one 4-phosphate + Formate (R07281, EC 4.1.99.12). Catalysed by 3,4-dihydroxy 2-butanone 4-phosphate synthase / GTP cyclohydrolase II: G4Z16_29785.
6. 5-Amino-6-(1-D-ribitylamino)uracil + L-3,4-Dihydroxybutan-2-one 4-phosphate => 6,7-Dimethyl-8-(D-ribityl)lumazine. 5-Amino-6-(1-D-ribitylamino)uracil + L-3,4-Dihydroxybutan-2-one 4-phosphate <=> 6,7-Dimethyl-8-(D-ribityl)lumazine + 2 H2O + Orthophosphate (R04457, EC 2.5.1.78). Catalysed by 6,7-dimethyl-8-ribityllumazine synthase: G4Z16_29790.
7. 6,7-Dimethyl-8-(D-ribityl)lumazine => Riboflavin. 2 6,7-Dimethyl-8-(D-ribityl)lumazine <=> Riboflavin + 5-Amino-6-(1-D-ribitylamino)uracil (R00066, EC 2.5.1.9). Catalysed by riboflavin synthase: G4Z16_29775.
8. Riboflavin => FMN. ATP + Riboflavin <=> ADP + FMN (R00549, EC 2.7.1.26). Catalysed by riboflavin kinase / FMN adenylyltransferase: G4Z16_07450.
9. FMN => FAD. ATP + FMN <=> Diphosphate + FAD (R00161, EC 2.7.7.2). Catalysed by riboflavin kinase / FMN adenylyltransferase: G4Z16_07450.

[Further reactions]
  FMN => Riboflavin. FMN + H2O <=> Riboflavin + Orthophosphate (R00548, EC 3.1.3.102). Catalysed by FMN hydrolase / 5-amino-6-(5-phospho-D-ribitylamino)uracil phosphatase: G4Z16_03925.
  Dimethylallyl phosphate + Reduced FMN => Prenylated FMNH2. Dimethylallyl phosphate + Reduced FMN <=> Prenylated FMNH2 + Orthophosphate (R11225, EC 2.5.1.129). Catalysed by flavin prenyltransferase: G4Z16_12985.
  FMN => Reduced FMN. Reduced FMN + NADP+ <=> FMN + NADPH + H+ (R05706, EC 1.5.1.38). Catalysed by FMN reductase: ssuE (G4Z16_02815), ssuE (G4Z16_06325).

[Modules complete in this genome]
  Riboflavin biosynthesis, plants and bacteria, GTP => riboflavin/FMN/FAD (M00125)
